# Polycyclic aromatic hydrocarbon degradation - Affinirhizobium gouqiense SSA5.23
KEGG pathway agou00624
Organism: Affinirhizobium gouqiense SSA5.23
Projected from a reference pathway through KEGG orthologs, so not all of it need apply to this organism.
Only part of this genome's gene assignments is listed here.
Class: Metabolism > Xenobiotics biodegradation and metabolism

[Reactions]
- 3,4-Dihydroxybenzoate => 3-Carboxy-cis,cis-muconate. 3,4-Dihydroxybenzoate + Oxygen <=> 3-Carboxy-cis,cis-muconate (R01631, EC 1.13.11.3). Catalysed by protocatechuate 3,4-dioxygenase, beta subunit: pcaH (QTJ18_07810).
